Ubiquinone biosynthesis in Nothocercus julius

Class: Cofactor biosynthesis. Proteins placed by automatic annotation (unreviewed entries).

Member: 4-hydroxybenzoate polyprenyltransferase (EC 2.5.1.39). Genes: Ubiad1 (NOTJUL_R11342, A0A7K7WKV0)
  all-trans-decaprenyl diphosphate + 4-hydroxybenzoate = 4-hydroxy-3-(all-trans-decaprenyl)benzoate + diphosphate [RHEA:44564]
  menadiol + (2E,6E,10E)-geranylgeranyl diphosphate = menaquinol-4 + diphosphate [RHEA:74083]
Other members. Genes: Coq8a (NOTJUL_R06342, A0A7K7WI27), Coq9 (NOTJUL_R04811, A0A7K7WIF4)
